Organism: Roseovarius litoreus. Proteins placed by automatic annotation (unreviewed entries).

Sub-pathway: dimethylallyl diphosphate from (2E)-4-hydroxy-3-methylbutenyl diphosphate
Step 1 of 1: 4-hydroxy-3-methylbut-2-enyl diphosphate reductase (EC 1.17.7.4). Genes: ispH (SAMN05443432_10853, A0A1M7J5I0)
  dimethylallyl diphosphate + 2 oxidized [2Fe-2S]-[ferredoxin] + H2O = (2E)-4-hydroxy-3-methylbut-2-enyl diphosphate + 2 reduced [2Fe-2S]-[ferredoxin] + 2 H(+) [RHEA:24825]
  isopentenyl diphosphate + 2 oxidized [2Fe-2S]-[ferredoxin] + H2O = (2E)-4-hydroxy-3-methylbut-2-enyl diphosphate + 2 reduced [2Fe-2S]-[ferredoxin] + 2 H(+) [RHEA:24488]

Sub-pathway: dimethylallyl diphosphate from isopentenyl diphosphate
Step 1 of 1: isopentenyl-diphosphate Delta-isomerase (EC 5.3.3.2). Genes: idi (SAMN05443432_103178, A0A1M7E352)
  isopentenyl diphosphate = dimethylallyl diphosphate [RHEA:23284]

Pathway: dimethylallyl diphosphate biosynthesis (isoprenoid biosynthesis) in Roseovarius litoreus.
